Peribacillus frigoritolerans GR2
================================

Carbohydrate-active enzymes of this genome, by CAZy family (locus or protein name [GenBank protein]).
Taxonomy ID: 450367
Lineage: cellular organisms; Bacteria; Bacillati; Bacillota; Bacilli; Caryophanales; Bacillaceae; Peribacillus
Glycoside Hydrolases (GH) in 36 proteins; GlycosylTransferases (GT) in 36 proteins; Carbohydrate Esterases (CE) in 8 proteins; Carbohydrate-Binding Modules (CBM) in 25 proteins

GH1 (1): V2I71_06900 [WVN12319.1]
GH3 (2): V2I71_24395 (NagZ) [WVN10630.1]; V2I71_11515 [WVN13603.1]
GH4 (2): V2I71_15870 [WVN09062.1]; V2I71_08810 [WVN12671.1]
GH8 (1): V2I71_23595 [WVN10505.1]
GH10 (1): V2I71_09595 [WVN12814.1]
GH13 (6): V2I71_06850 [WVN12309.1]; V2I71_06315 [WVN12215.1]; V2I71_06320 [WVN12216.1]; V2I71_25130 [WVN10769.1]; V2I71_26750 [WVN11081.1]; V2I71_09890 (TreC) [WVN12867.1]
GH14+CBM20 (1): V2I71_12920 [WVN13427.1]
GH15 (1): V2I71_13390 [WVN13622.1]
GH23 (2): V2I71_12255 [WVN13302.1]; V2I71_06580 [WVN12262.1]
GH25+CBM50 (1): V2I71_09355 [WVN12770.1]
GH32 (3): V2I71_14505 [WVN13634.1]; V2I71_02200 [WVN13512.1]; V2I71_02100 [WVN11452.1]
GH65 (1): V2I71_06885 [WVN12316.1]
GH68 (1): V2I71_14510 [WVN08826.1]
GH73 (1): V2I71_23550 [WVN10499.1]
GH170 (2): V2I71_15860 [WVN09060.1]; V2I71_11510 [WVN13169.1]
GH171 (1): V2I71_11520 [WVN13170.1]
GHnc (2): V2I71_10485 [WVN12977.1]; V2I71_14025 [WVN08738.1]
GT1 (2): V2I71_22335 [WVN10271.1]; V2I71_09010 [WVN12708.1]
GT2 (5): V2I71_04835 [WVN11936.1]; V2I71_14085 [WVN08750.1]; V2I71_25760 [WVN10890.1]; V2I71_19880 [WVN09814.1]; V2I71_05245 [WVN12015.1]
GT4 (13): V2I71_04445 [WVN11867.1]; V2I71_18350 [WVN09525.1]; V2I71_18335 [WVN09523.1]; V2I71_04455 [WVN11869.1]; V2I71_23520 [WVN10493.1]; V2I71_16545 (BshA) [WVN09188.1]; V2I71_13285 [WVN13493.1]; V2I71_13255 (fragment) [WVN13487.1]; V2I71_23970 [WVN10573.1]; V2I71_25720 [WVN10883.1]; V2I71_25740 [WVN10887.1]; V2I71_23975 [WVN10574.1]; V2I71_13235 (fragment) [WVN13483.1]
GT5 (1): V2I71_13370 (GlgA) [WVN08618.1]
GT26 (1): V2I71_25725 [WVN10884.1]
GT27 (1): V2I71_14075 [WVN08748.1]
GT28 (2): V2I71_15275 [WVN08956.1]; V2I71_23705 [WVN10525.1]
GT51 (6): V2I71_26265 [WVN10988.1]; V2I71_05670 [WVN12094.1]; V2I71_15105 [WVN08924.1]; V2I71_16420 [WVN09163.1]; V2I71_24745 [WVN10696.1]; V2I71_19625 [WVN09766.1]
GT119 (4): V2I71_08000 (SpovE) [WVN12521.1]; V2I71_07255 [WVN12380.1]; V2I71_23265 [WVN10442.1]; V2I71_25095 [WVN10762.1]
GTnc+GTnc (1): V2I71_24510 [WVN10650.1]
CE4 (6): V2I71_03380 (PdaA) [WVN13521.1]; V2I71_20765 [WVN09972.1]; V2I71_23775 [WVN10537.1]; V2I71_08560 [WVN12625.1]; V2I71_15195 [WVN08941.1]; V2I71_00915 (PdaB) [WVN11261.1]
CE9 (1): V2I71_01225 (NagA) [WVN11311.1]
CE14 (1): V2I71_16550 (Bshb1) [WVN09189.1]
CBM34+GH13 (1): V2I71_06305 [WVN12213.1]
CBM50 (9): V2I71_03130 [WVN11638.1]; V2I71_16825 [WVN09242.1]; V2I71_13715 [WVN08682.1]; V2I71_18825 (SpoviD) [WVN09616.1]; V2I71_15145 [WVN08932.1]; V2I71_18650 (SafA) [WVN09584.1]; V2I71_26825 [WVN11095.1]; V2I71_09930 [WVN12874.1]; V2I71_21170 [WVN13711.1]
CBM50+CBM50 (4): V2I71_24505 [WVN10649.1]; V2I71_14415 [WVN08811.1]; V2I71_20210 [WVN09875.1]; V2I71_09400 [WVN12778.1]
CBM50+CBM50+CBM50 (1): V2I71_25780 [WVN10894.1]
CBM50+CBM50+CBM50+CBM50 (1): V2I71_04905 [WVN11950.1]
CBM50+CBM50+CBM50+GH18 (1): V2I71_23400 [WVN10469.1]
CBM50+CBM50+GH18 (3): V2I71_24625 [WVN10673.1]; V2I71_14190 [WVN08771.1]; V2I71_22210 [WVN10248.1]
CBM66+CBM38+GH32 (1): V2I71_22715 (fragment) [WVN13724.1]
CBMnc+GH13 (1): V2I71_13385 (GlgB) [WVN08621.1]